Hypoplastic Left Heart Syndrome 2
Mus musculus, Rat Genome Database disease ontology annotations

Identifier: DOID:9005839
Synonyms: HLHS2
Parent terms: is a hypoplastic left heart syndrome
Evidence codes: ISO sequence orthology

Genes annotated directly (1):
- Nkx2-5 (NK2 homeobox 5): ISO from OMIM; ISO from ClinVar PMID:10587520
